Fatty acid elongation in Pseudorhizobium banfieldiae
Subsystem of KBase model GCF_000967425.1, a genome-scale metabolic model of Pseudorhizobium banfieldiae. It holds 17 reactions and 16 genes.
The model file names no subsystems; reactions are grouped by the subsystem or pathway that their identifiers have in BiGG, VMH, KEGG or MetaCyc, so a group may be only a fragment of its pathway.

1. (S)-3-Hydroxyhexadecanoyl-CoA:NAD+ oxidoreductase, EC 1.1.1.211, 1.1.1.35
   NAD + (S)-3-Hydroxyhexadecanoyl-CoA ⇌ NADH + H+ + 3-Oxopalmitoyl-CoA  (cytosol)
   Genes: NT26_RS09855 and NT26_RS00825 and NT26_RS18995 and NT26_RS15225 and NT26_RS00595
   KEGG R04737

2. myristoyl-CoA:acetylCoA C-myristoyltransferase, EC 2.3.1.155, 2.3.1.16
   Acetyl-CoA + Myristoyl-CoA ⇌ CoA + 3-Oxopalmitoyl-CoA  (cytosol)
   Genes: NT26_RS00590 and NT26_RS17305
   KEGG R03991

3. Hexanoyl-CoA:acetyl-CoA C-acyltransferase, EC 2.3.1.16
   Acetyl-CoA + Hexanoyl-CoA ⇌ CoA + 3-Oxooctanoyl-CoA  (cytosol)
   Genes: NT26_RS00590 and NT26_RS17305
   KEGG R04747

4. (S)-Hydroxyoctanoyl-CoA:NAD+ oxidoreductase, EC 1.1.1.211, 1.1.1.35
   NAD + (S)-Hydroxyoctanoyl-CoA ⇌ NADH + H+ + 3-Oxooctanoyl-CoA  (cytosol)
   Genes: NT26_RS09855 and NT26_RS00825 and NT26_RS18995 and NT26_RS15225 and NT26_RS00595
   KEGG R04745

5. (S)-Hydroxydecanoyl-CoA hydro-lyase, EC 4.2.1.17, 4.2.1.74
   (S)-Hydroxydecanoyl-CoA ⇌ H2O + (2E)-Decenoyl-CoA  (cytosol)
   Genes: NT26_RS09855 and NT26_RS00825 and NT26_RS10745 and NT26_RS02310 and NT26_RS18995 and NT26_RS19010 and NT26_RS00890 and NT26_RS15235 and NT26_RS20420
   KEGG R04744

6. (S)-3-Hydroxydodecanoyl-CoA hydro-lyase, EC 4.2.1.17, 4.2.1.74
   (S)-3-Hydroxydodecanoyl-CoA ⇌ H2O + (2E)-Dodecenoyl-CoA  (cytosol)
   Genes: NT26_RS09855 and NT26_RS00825 and NT26_RS10745 and NT26_RS02310 and NT26_RS18995 and NT26_RS19010 and NT26_RS00890 and NT26_RS15235 and NT26_RS20420
   KEGG R04170

7. (S)-3-Hydroxytetradecanoyl-CoA:NAD+ oxidoreductase, EC 1.1.1.211, 1.1.1.35
   NAD + (S)-3-Hydroxytetradecanoyl-CoA ⇌ NADH + H+ + 3-Oxotetradecanoyl-CoA  (cytosol)
   Genes: NT26_RS09855 and NT26_RS00825 and NT26_RS18995 and NT26_RS15225 and NT26_RS00595
   KEGG R04739

8. Lauroyl-CoA:acetyl-CoA C-acyltransferase, EC 2.3.1.16
   Acetyl-CoA + Lauroyl-CoA ⇌ CoA + 3-Oxotetradecanoyl-CoA  (cytosol)
   Genes: NT26_RS00590 and NT26_RS17305
   KEGG R03858

9. (S)-3-Hydroxyhexadecanoyl-CoA hydro-lyase, EC 4.2.1.17, 4.2.1.74
   (S)-3-Hydroxyhexadecanoyl-CoA ⇌ H2O + (2E)-Hexadecenoyl-CoA  (cytosol)
   Genes: NT26_RS09855 and NT26_RS00825 and NT26_RS10745 and NT26_RS02310 and NT26_RS18995 and NT26_RS19010 and NT26_RS00890 and NT26_RS15235 and NT26_RS20420
   KEGG R04738

10. (S)-Hydroxydecanoyl-CoA:NAD+ oxidoreductase, EC 1.1.1.211, 1.1.1.35
   NAD + (S)-Hydroxydecanoyl-CoA ⇌ NADH + H+ + 3-Oxodecanoyl-CoA  (cytosol)
   Genes: NT26_RS09855 and NT26_RS00825 and NT26_RS18995 and NT26_RS15225 and NT26_RS00595
   KEGG R04743

11. Octanoyl-CoA:acetyl-CoA C-acyltransferase, EC 2.3.1.16
   Acetyl-CoA + Octanoyl-CoA ⇌ CoA + 3-Oxodecanoyl-CoA  (cytosol)
   Genes: NT26_RS00590 and NT26_RS17305
   KEGG R03778

12. (S)-Hydroxyoctanoyl-CoA hydro-lyase, EC 4.2.1.17, 4.2.1.74
   (S)-Hydroxyoctanoyl-CoA ⇌ H2O + (2E)-Octenoyl-CoA  (cytosol)
   Genes: NT26_RS09855 and NT26_RS00825 and NT26_RS10745 and NT26_RS19010 and NT26_RS18995 and NT26_RS02310 and NT26_RS00890 and NT26_RS15235 and NT26_RS20420
   KEGG R04746

13. Decanoyl-CoA:acetyl-CoA C-acyltransferase, EC 2.3.1.16
   Acetyl-CoA + Decanoyl-CoA ⇌ CoA + 3-Oxododecanoyl-CoA  (cytosol)
   Genes: NT26_RS00590 and NT26_RS17305
   KEGG R04742

14. (S)-3-Hydroxydodecanoyl-CoA:NAD+ oxidoreductase, EC 1.1.1.211, 1.1.1.35
   NAD + (S)-3-Hydroxydodecanoyl-CoA ⇌ NADH + H+ + 3-Oxododecanoyl-CoA  (cytosol)
   Genes: NT26_RS09855 and NT26_RS00825 and NT26_RS18995 and NT26_RS15225 and NT26_RS00595
   KEGG R04741

15. (S)-Hydroxyhexanoyl-CoA:NAD+ oxidoreductase, EC 1.1.1.211, 1.1.1.35
   NAD + (S)-Hydroxyhexanoyl-CoA ⇌ NADH + H+ + 3-Oxohexanoyl-CoA  (cytosol)
   Genes: NT26_RS09855 and NT26_RS00825 and NT26_RS18995 and NT26_RS15225 and NT26_RS00595
   KEGG R04748

16. butanoyl-CoA:acetyl-CoA C-butanoyltransferase, EC 2.3.1.16, 2.3.1.9
   Acetyl-CoA + Butyryl-CoA ⇌ CoA + 3-Oxohexanoyl-CoA  (cytosol)
   Genes: (NT26_RS00590 and NT26_RS17305) or (NT26_RS09945 and NT26_RS17820 and NT26_RS17165 and NT26_RS00590)
   KEGG R01177

17. (S)-3-Hydroxytetradecanoyl-CoA hydro-lyase, EC 4.2.1.17, 4.2.1.74
   (S)-3-Hydroxytetradecanoyl-CoA ⇌ H2O + (2E)-Tetradecenoyl-CoA  (cytosol)
   Genes: NT26_RS09855 and NT26_RS00825 and NT26_RS02310 and NT26_RS19010 and NT26_RS18995 and NT26_RS10745 and NT26_RS00890 and NT26_RS15235 and NT26_RS20420
   KEGG R04740